The phototransduction cascade

Organism: Saccharomyces cerevisiae
Source: Reactome R-SCE-2514856; GO: G protein-coupled opsin signaling pathway (GO:0016056)

Inferred computationally, by protein orthology, from the curated human pathway; names of forms and residue numbers follow that pathway's proteins.

Evidence (PubMed): 20430952, 22658984, 20192770

Part of: Visual phototransduction
Child pathways:
- Inactivation, recovery and regulation of the phototransduction cascade

Members (sub-pathways included) (6): FRQ1, GPA1, GPA2, MAP1, MAP2, NMT1